D-Glutamine and D-glutamate metabolism in unclassified Lachnospiraceae (metagenomic species pangenome msp_1402)
Subsystem of Gut microbiome atlas model msp_1402, a genome-scale metabolic model of unclassified Lachnospiraceae (metagenomic species pangenome msp_1402). It holds 3 reactions.
The model file names no subsystems; reactions are grouped by the subsystem or pathway that their identifiers have in BiGG, VMH, KEGG or MetaCyc, so a group may be only a fragment of its pathway.

reaction | equation | compartment | EC | gene rule | PMID
L-Glutamate racemase | L-Glutamate ⇌ D-Glutamate | cytosol | 5.1.1.3 | - | -
UDP-N-acetylmuramoyl-L-alanine:D-glutamate ligase(ADP-forming) | ATP + D-Glutamate + UDP-N-acetylmuramoyl-L-alanine → ADP + Phosphate + H+ + UDP-N-acetylmuramoyl-L-alanyl-D-glutamate | cytosol | 6.3.2.9 | - | -
UDP-N-acetylmuramate:L-alanine ligase (ADP-forming) | ATP + L-Alanine + UDP-MurNAc → ADP + Phosphate + H+ + UDP-N-acetylmuramoyl-L-alanine | cytosol | 6.3.2.8 | - | -